Gut microbiome atlas model msp_0251: Streptomycin biosynthesis
Organism: unclassified Prevotella (metagenomic species pangenome msp_0251)
8 reactions.
The model file names no subsystems; reactions are grouped by the subsystem or pathway that their identifiers have in BiGG, VMH, KEGG or MetaCyc, so a group may be only a fragment of its pathway.

- ATP + D-Glucose → ADP + D-glucose-6-phosphate in the cytosol. ATP:D-glucose 6-phosphotransferase (EC 2.7.1.1, 2.7.1.2), no gene assigned.
- D-glucose-6-phosphate ⇌ Inositol 3-phosphate in the cytosol. 1D-myo-inositol-3-phosphate lyase (isomerizing) (EC 5.5.1.4), no gene assigned.
- H2O + Inositol 3-phosphate → Phosphate + H+ + L-Inositol in the cytosol. 1D-myo-Inositol 3-phosphate phosphahydrolase (EC 3.1.3.25), no gene assigned.
- NADH + H+ + 2-Inosose → NAD + L-Inositol in the cytosol. myo-Inositol:NAD+ 2-oxidoreductase (EC 1.1.1.18), no gene assigned.
- Glucose-1-phosphate + TTP ⇌ PPi + dTDPglucose in the cytosol. dTTP:alpha-D-glucose-1-phosphate thymidylyltransferase (EC 2.7.7.24, 2.7.7.33), no gene assigned.
- dTDPglucose → H2O + dTDP-4-oxo-6-deoxy-D-glucose in the cytosol. dTDPglucose 4,6-hydro-lyase (EC 4.2.1.46), no gene assigned.
- dTDP-4-oxo-6-deoxy-D-glucose ⇌ dTDP-4-oxo-L-rhamnose in the cytosol. dTDP-4-dehydro-6-deoxy-D-glucose 3,5-epimerase (EC 5.1.3.13), no gene assigned.
- NADPH + H+ + dTDP-4-oxo-L-rhamnose → NADP + dTDP-rhamnose in the cytosol. dTDP-6-deoxy-L-mannose:NADP+ 4-oxidoreductase (EC 1.1.1.133), no gene assigned.